Organism: Malus domestica. PlantSEED functional roles with their genes and reactions; genes were assigned by protein similarity to curated Arabidopsis enzymes.

Aspartokinase (EC 2.7.2.4)
  genes: MDP0000218938, MDP0000304669, MDP0000130459, MDP0000304794, MDP0000247912, MDP0000319444, MDP0000510979, MDP0000242968, MDP0000158911
  ATP + L-Aspartate <=> ADP + 4-Phospho-L-aspartate
Aspartate-semialdehyde dehydrogenase (EC 1.2.1.11)
  genes: MDP0000303619, MDP0000220526
  NADP + Phosphate + L-Aspartate4-semialdehyde <=> NADPH + H+ + 4-Phospho-L-aspartate
Homoserine kinase (EC 2.7.1.39)
  genes: MDP0000281883, MDP0000750374
  ATP + L-Homoserine <=> ADP + H+ + O-Phospho-L-homoserine
Threonine synthase (EC 4.2.3.1)
  genes: MDP0000192092, MDP0000180513, MDP0000770775, MDP0000873427, MDP0000605118
  H2O + O-Phospho-L-homoserine => Phosphate + L-Threonine
Homoserine dehydrogenase (EC 1.1.1.3)
  genes: MDP0000319444, MDP0000510979, MDP0000242968, MDP0000158911
  NAD + L-Homoserine <=> NADH + H+ + L-Aspartate4-semialdehyde
  NADP + L-Homoserine <=> NADPH + H+ + L-Aspartate4-semialdehyde
4-hydroxy-tetrahydrodipicolinate synthase (EC 4.3.3.7)
  genes: MDP0000169985
  Pyruvate + L-Aspartate4-semialdehyde => 2 H2O + H+ + Dihydrodipicolinate
4-hydroxy-tetrahydrodipicolinate reductase (EC 1.17.1.8)
  genes: MDP0000265388, MDP0000204991, MDP0000288458, MDP0000249215
  NADP + tetrahydrodipicolinate <=> NADPH + H+ + Dihydrodipicolinate
  NAD + tetrahydrodipicolinate <=> NADH + H+ + Dihydrodipicolinate
Diaminopimelate epimerase (EC 5.1.1.7)
  genes: MDP0000300163, MDP0000215409, MDP0000161533, MDP0000195636, MDP0000628996, MDP0000182066, MDP0000338365, MDP0000269865
  LL-2,6-Diaminopimelate <=> meso-2,6-Diaminopimelate
Diaminopimelate decarboxylase (EC 4.1.1.20)
  genes: MDP0000242384, MDP0000160102
  H+ + meso-2,6-Diaminopimelate => CO2 + L-Lysine
L,L-diaminopimelate aminotransferase (EC 2.6.1.83)
  genes: MDP0000254473, MDP0000799522, MDP0000135199, MDP0000386317, MDP0000192847
  2-Oxoglutarate + LL-2,6-Diaminopimelate => H2O + L-Glutamate + H+ + tetrahydrodipicolinate

PlantSEED subsystem: Lysine and threonine metabolism.
Class: Amino acids
MetaCyc pathways covered: L-threonine biosynthesis; L-homoserine biosynthesis; L-lysine biosynthesis VI